Enterococcus avium FDAARGOS_184

Carbohydrate-active enzymes of this genome, by CAZy family (locus or protein name [GenBank protein]).
Taxonomy ID: 33945
Lineage: cellular organisms; Bacteria; Bacillati; Bacillota; Bacilli; Lactobacillales; Enterococcaceae; Enterococcus
Glycoside Hydrolases (GH) in 52 proteins; GlycosylTransferases (GT) in 28 proteins; Carbohydrate Esterases (CE) in 2 proteins; Carbohydrate-Binding Modules (CBM) in 9 proteins

GH1 (9): AUF16_09810 [AYQ24830.1]; AUF16_10455 [AYQ24951.1]; AUF16_10960 [AYQ25046.1]; AUF16_14835 [AYQ25742.1]; AUF16_04255 [AYQ23908.1]; AUF16_12050 [AYQ25253.1]; AUF16_07825 [AYQ24471.1]; AUF16_07595 [AYQ24431.1]; AUF16_16885 [AYQ26138.1]
GH3 (1): AUF16_15125 [AYQ25798.1]
GH4 (3): AUF16_04705 [AYQ23995.1]; AUF16_03415 [AYQ23751.1]; AUF16_14830 [AYQ25741.1]
GH8 (1): AUF16_13325 [AYQ25485.1]
GH13 (5): AUF16_00945 [AYQ23292.1]; AUF16_08265 (TreC) [AYQ24552.1]; AUF16_07895 [AYQ24483.1]; AUF16_10865 [AYQ25028.1]; AUF16_10860 [AYQ25027.1]
GH23 (3): AUF16_03045 [AYQ23679.1]; AUF16_18195 [AYQ26380.1]; AUF16_13635 [AYQ25542.1]
GH25 (2): AUF16_00895 [AYQ23282.1]; AUF16_09035 [AYQ24691.1]
GH28 (1): AUF16_04510 [AYQ23957.1]
GH31 (1): AUF16_05025 [AYQ26468.1]
GH31+CBM32 (1): AUF16_05440 [AYQ24109.1]
GH32 (4): AUF16_03585 [AYQ23783.1]; AUF16_10580 [AYQ24974.1]; AUF16_10600 [AYQ24978.1]; AUF16_03540 [AYQ23774.1]
GH35 (2): AUF16_08855 [AYQ24660.1]; AUF16_05940 [AYQ24166.1]
GH38 (1): AUF16_09750 [AYQ24818.1]
GH65 (2): AUF16_06955 [AYQ24305.1]; AUF16_07860 (fragment) [AYQ24478.1]
GH73 (5): AUF16_03705 [AYQ23806.1]; AUF16_09685 [AYQ24805.1]; AUF16_02340 [AYQ23551.1]; AUF16_13175 [AYQ25456.1]; AUF16_02635 [AYQ23607.1]
GH73+CBM50 (1): AUF16_01135 [AYQ23325.1]
GH101+CBM32 (1): AUF16_05495 [AYQ24117.1]
GH105 (2): AUF16_04475 [AYQ23950.1]; AUF16_09850 [AYQ24838.1]
GH170 (2): AUF16_07010 [AYQ24316.1]; AUF16_07590 [AYQ24430.1]
GHnc (1): AUF16_06730 [AYQ26479.1]
GT1 (1): AUF16_09875 [AYQ24842.1]
GT2 (10): AUF16_17130 [AYQ26182.1]; AUF16_17225 [AYQ26200.1]; AUF16_13330 [AYQ25486.1]; AUF16_02395 [AYQ23562.1]; AUF16_17155 [AYQ26187.1]; AUF16_17350 [AYQ26223.1]; AUF16_17295 [AYQ26214.1]; AUF16_17180 [AYQ26192.1]; AUF16_17125 [AYQ26181.1]; AUF16_17230 [AYQ26201.1]
GT2+GT2 (1): AUF16_17185 [AYQ26193.1]
GT4 (4): AUF16_15225 [AYQ25818.1]; AUF16_15220 [AYQ25817.1]; AUF16_17455 [AYQ26244.1]; AUF16_17460 [AYQ26245.1]
GT5 (1): AUF16_02720 [AYQ23622.1]
GT8 (2): AUF16_15085 (fragment) [AYQ25790.1]; AUF16_15080 [AYQ25789.1]
GT28 (1): AUF16_17005 (MurG) [AYQ26160.1]
GT35 (1): AUF16_02715 [AYQ23621.1]
GT51 (3): AUF16_14520 [AYQ25682.1]; AUF16_02050 [AYQ23495.1]; AUF16_08245 [AYQ24549.1]
GT119 (2): AUF16_01335 [AYQ23362.1]; AUF16_16630 [AYQ26089.1]
GT128 (1): AUF16_15230 [AYQ25819.1]
GTnc (1): AUF16_17255 [AYQ26206.1]
CE4 (1): AUF16_12750 [AYQ26524.1]
CE9 (1): AUF16_02685 (NagA) [AYQ23616.1]
CBM34+GH13 (2): AUF16_02710 [AYQ23620.1]; AUF16_10855 [AYQ25026.1]
CBM40+GH33 (1): AUF16_05065 [AYQ24055.1]
CBM48+GH13 (1): AUF16_02735 [AYQ26453.1]
CBM50 (2): AUF16_08905 [AYQ24670.1]; AUF16_14510 [AYQ25680.1]